# Glycosphingolipid biosynthesis - ganglio series - Bipolaris sorokiniana
KEGG pathway bsc00604
Organism: Bipolaris sorokiniana (Eukaryotes > Fungi > Ascomycetes > Dothideomycetes)
Genes are placed on KEGG's reference pathway by orthology. The organism may not use every step.
Class: Metabolism > Glycan biosynthesis and metabolism

Reactions:
GM2 => GM3. GM2 + H2O <=> GM3 + N-Acetyl-D-galactosamine (R06004, EC 3.2.1.52). Catalysed by hexosaminidase: COCSADRAFT_185520, COCSADRAFT_90769, COCSADRAFT_33675.

Other genes on the map:
COCSADRAFT_35420: hypothetical protein [K03372; EC 2.3.1.-]
